MapMan bin: Protein translocation > chloroplast > thylakoid membrane SRP insertion system > TIC-to-SRP handover factor (LTD)
Species: Oryza alta
Database: MapMan bin assignment (PLAZA 5.0)
Identifier: 23.1.7.1
Parent bin: Protein translocation > chloroplast > thylakoid membrane SRP insertion system

Genes assigned to this bin (1):
- GWHGAZTO091710
